A KEGG organism pathway
Organism: Temnothorax americanus (Eukaryotes > Animals > Insects > Hymenoptera)
Projected from a reference pathway through KEGG orthologs, so not all of it need apply to this organism.
Only part of this genome's gene assignments is listed here.

Reaction sequence 1
Step 1: 2-Oxoglutarate + Enzyme N6-(lipoyl)lysine => [Dihydrolipoyllysine-residue succinyltransferase] S-succinyldihydrolipoyllysine. 2-Oxoglutarate + Thiamin diphosphate <=> 3-Carboxy-1-hydroxypropyl-ThPP + CO2 (R00621, EC 1.2.4.2). Catalysed by 2-oxoglutarate dehydrogenase E1 component: Nc73ef (143898443), 143899680. Then: 3-Carboxy-1-hydroxypropyl-ThPP + Enzyme N6-(lipoyl)lysine <=> [Dihydrolipoyllysine-residue succinyltransferase] S-succinyldihydrolipoyllysine + Thiamin diphosphate (R03316, EC 1.2.4.2). Catalysed by 2-oxoglutarate dehydrogenase E1 component: Nc73ef, 143899680. Alternatively: 2-Oxoglutarate + Enzyme N6-(lipoyl)lysine <=> [Dihydrolipoyllysine-residue succinyltransferase] S-succinyldihydrolipoyllysine + CO2 (R01700, EC 1.2.4.2). Catalysed by 2-oxoglutarate dehydrogenase E1 component: Nc73ef, 143899680.
Step 2: [Dihydrolipoyllysine-residue succinyltransferase] S-succinyldihydrolipoyllysine <=> Succinyl-CoA + Enzyme N6-(dihydrolipoyl)lysine. Succinyl-CoA + Enzyme N6-(dihydrolipoyl)lysine <=> CoA + [Dihydrolipoyllysine-residue succinyltransferase] S-succinyldihydrolipoyllysine (R02570, EC 2.3.1.61). Catalysed by 2-oxoglutarate dehydrogenase E2 component (dihydrolipoamide succinyltransferase): 143894996.
Step 3: Enzyme N6-(dihydrolipoyl)lysine <=> Enzyme N6-(lipoyl)lysine. Enzyme N6-(dihydrolipoyl)lysine + NAD+ <=> Enzyme N6-(lipoyl)lysine + NADH + H+ (R07618, EC 1.8.1.4). Catalysed by dihydrolipoyl dehydrogenase: 143899618.
Step 4: Succinyl-CoA <=> Succinate. GTP + Succinate + CoA <=> GDP + Orthophosphate + Succinyl-CoA (R00432, EC 6.2.1.4). Catalysed by succinyl-CoA synthetase alpha subunit: Scsalpha1 (143900586); succinyl-CoA synthetase beta subunit: 143905595, Scsbetaa (143905596), 143908770. Alternatively: ITP + Succinate + CoA <=> IDP + Orthophosphate + Succinyl-CoA (R00727, EC 6.2.1.4). Catalysed by succinyl-CoA synthetase alpha subunit: Scsalpha1; succinyl-CoA synthetase beta subunit: 143905595, Scsbetaa, 143908770.
Step 5: Succinate <=> Fumarate. Quinone + Succinate <=> Hydroquinone + Fumarate (R02164, EC 1.3.5.1). Catalysed by succinate dehydrogenase (ubiquinone) flavoprotein subunit: Sdha (143903813), 143903814; succinate dehydrogenase (ubiquinone) iron-sulfur subunit: Sdhb (143903012), 143904194; succinate dehydrogenase (ubiquinone) cytochrome b560 subunit: 143903268; succinate dehydrogenase (ubiquinone) membrane anchor subunit: Sdhd (143900459).
Step 6: Fumarate <=> (S)-Malate. (S)-Malate <=> Fumarate + H2O (R01082, EC 4.2.1.2). Catalysed by fumarate hydratase, class II: 143904004.
Step 7: (S)-Malate <=> Oxaloacetate. (S)-Malate + NAD+ <=> Oxaloacetate + NADH + H+ (R00342, EC 1.1.1.37). Catalysed by malate dehydrogenase: Mdh1 (143904193); malate dehydrogenase: 143895242.

Reaction sequence 2 (genes listed for only part of it)
Step 1: Oxaloacetate + Acetyl-CoA <=> Citrate. Citrate + CoA <=> Acetyl-CoA + H2O + Oxaloacetate (R00351, EC 2.3.3.1). Catalysed by citrate synthase: 143894098, Kdn (143907892).
Step 2: Citrate <=> Isocitrate. Reaction R01325 then R01900 or R01324.
Step 3: Isocitrate => 2-Oxoglutarate. Isocitrate + NADP+ <=> Oxalosuccinate + NADPH + H+ (R01899, EC 1.1.1.42). Catalysed by isocitrate dehydrogenase: Idh (143898497). Then: Oxalosuccinate <=> 2-Oxoglutarate + CO2 (R00268, EC 1.1.1.42). Catalysed by isocitrate dehydrogenase: Idh. Alternatively: Isocitrate + NADP+ <=> 2-Oxoglutarate + CO2 + NADPH + H+ (R00267, EC 1.1.1.42). Catalysed by isocitrate dehydrogenase: Idh. Alternatively: Isocitrate + NAD+ <=> 2-Oxoglutarate + CO2 + NADH + H+ (R00709, EC 1.1.1.41). Catalysed by isocitrate dehydrogenase (NAD+): Idh3g (143895300), Idh3b (143897265), Idh3a (143901708).

Further reactions
* Pyruvate + Thiamin diphosphate => 2-(alpha-Hydroxyethyl)thiamine diphosphate. Pyruvate + Thiamin diphosphate <=> 2-(alpha-Hydroxyethyl)thiamine diphosphate + CO2 (R00014, EC 1.2.4.1). Catalysed by pyruvate dehydrogenase E1 component subunit beta: 143894076, Pdhb (143899007).
* 2-(alpha-Hydroxyethyl)thiamine diphosphate + Enzyme N6-(lipoyl)lysine <=> [Dihydrolipoyllysine-residue acetyltransferase] S-acetyldihydrolipoyllysine + Thiamin diphosphate (R03270, EC 1.2.4.1). Catalysed by pyruvate dehydrogenase E1 component subunit beta: 143894076, Pdhb.
* [Dihydrolipoyllysine-residue acetyltransferase] S-acetyldihydrolipoyllysine <=> Acetyl-CoA + Enzyme N6-(dihydrolipoyl)lysine. Acetyl-CoA + Enzyme N6-(dihydrolipoyl)lysine <=> CoA + [Dihydrolipoyllysine-residue acetyltransferase] S-acetyldihydrolipoyllysine (R02569, EC 2.3.1.12). Catalysed by pyruvate dehydrogenase E2 component (dihydrolipoyllysine-residue acetyltransferase): 143893936, Muc (143896738).
* Acetyl-CoA + Oxaloacetate <=> Citrate. ATP + Citrate + CoA <=> ADP + Orthophosphate + Acetyl-CoA + Oxaloacetate (R00352, EC 2.3.3.8). Catalysed by ATP citrate (pro-S)-lyase: Atpcl (143908673).
* Oxaloacetate => Phosphoenolpyruvate. GTP + Oxaloacetate <=> GDP + Phosphoenolpyruvate + CO2 (R00431, EC 4.1.1.32). Catalysed by phosphoenolpyruvate carboxykinase (GTP): 143907559.
* Oxaloacetate => Phosphoenolpyruvate. ITP + Oxaloacetate <=> IDP + Phosphoenolpyruvate + CO2 (R00726, EC 4.1.1.32). Catalysed by phosphoenolpyruvate carboxykinase (GTP): 143907559.
* Pyruvate => Oxaloacetate. ATP + Pyruvate + HCO3- <=> ADP + Orthophosphate + Oxaloacetate (R00344, EC 6.4.1.1). Catalysed by pyruvate carboxylase: Pcb (143896645).

This pathway is Citrate cycle (TCA cycle) - Temnothorax americanus.
KEGG pathway tame00020
Class: Metabolism > Carbohydrate metabolism

Modules complete in this genome
* Citrate cycle, first carbon oxidation, oxaloacetate => 2-oxoglutarate (M00010)
* Citrate cycle, second carbon oxidation, 2-oxoglutarate => oxaloacetate (M00011)
* Gluconeogenesis, oxaloacetate => fructose-6P (M00003)
